Coenzyme A biosynthesis in Acinetobacter baylyi ADP1

Class: Cofactor biosynthesis. Proteins placed by automatic annotation (unreviewed entries).

Sub-pathway: CoA from (R)-pantothenate
Step 3 of 5: phosphopantothenoylcysteine decarboxylase (EC 4.1.1.36); phosphopantothenate--cysteine ligase (CTP) (EC 6.3.2.5). Genes: dfp (ACIAD3125, Q6F7Z9)
  N-[(R)-4-phosphopantothenoyl]-L-cysteine + H(+) = (R)-4'-phosphopantetheine + CO2 [RHEA:16793]
  (R)-4'-phosphopantothenate + L-cysteine + CTP = N-[(R)-4-phosphopantothenoyl]-L-cysteine + CMP + diphosphate + H(+) [RHEA:19397]
